Protoporphyrin-IX biosynthesis in Dysgonomonas hofstadii

Class: Porphyrin-containing compound metabolism. Proteins placed by automatic annotation (unreviewed entries).

Sub-pathway: protoporphyrinogen-IX from coproporphyrinogen-III (AdoMet route)
Step 1 of 1: coproporphyrinogen dehydrogenase (EC 1.3.98.3). Genes: GGR21_001101 (A0A840CRQ8)
  coproporphyrinogen III + 2 S-adenosyl-L-methionine = protoporphyrinogen IX + 2 5'-deoxyadenosine + 2 L-methionine + 2 CO2 [RHEA:15425]
